AGORA2 Bacillus kwashiorkori SIT6: Pyrimidine catabolism
Organism: Bacillus kwashiorkori SIT6
14 reactions and 7 genes.

reaction | equation | compartment | EC | gene rule | PMID
Cytosine Deaminase | cytosine + H2O + H+ => Ammonium + uracil | cytosol | 3.5.4.1 | BN1242_RS03275 | -
Dihydrouracil Dehydrogenase (NADP) | 5,6-dihydrouracil + NADP+ <=> H+ + NADPH + uracil | cytosol | 1.3.1.2 | BN1242_RS05710 | -
Pyrimidine-Nucleoside Phosphorylase (Uracil) | phosphate + Uridine <=> alpha-D-Ribose 1-phosphate + uracil | cytosol | 2.4.2.2, 2.4.2.3 | BN1242_RS11740 | -
pyrimidine nucleoside phosphorylase cytosine | cytosine + alpha-D-Ribose 1-phosphate <=> Cytidine + phosphate | cytosol | 2.4.2.2 | BN1242_RS11740 | -
Cytidine Deaminase | Cytidine + H2O + H+ => Ammonium + Uridine | cytosol | 3.5.4.5 | BN1242_RS10990 | -
DCMP Deaminase | dCMP + H2O + H+ <=> dUMP + Ammonium | cytosol | 3.5.4.12 | BN1242_RS10850 | -
5-Nucleotidase (dUMP) | dUMP + H2O => Deoxyuridine + phosphate | cytosol | 3.1.3.5, 3.1.3.89 | BN1242_RS02220 or BN1242_RS01640 | -
Dihydrothymin Dehydrogenase (NADP) | 5,6-dihydrothymine + NADP+ <=> H+ + NADPH + Thymine | cytosol | 1.3.1.2 | BN1242_RS05710 | -
5-Methylcytosine aminohydrolase | 5-Methylcytosine + H2O + H+ => Ammonium + Thymine | cytosol | 3.5.4.1 | BN1242_RS03275 | -
5-Nucleotidase (UMP) | H2O + UMP => phosphate + Uridine | cytosol | 3.1.3.5 | BN1242_RS02220 or BN1242_RS01640 | -
5-Nucleotidase (dCMP) | dCMP + H2O => Deoxycytidine + phosphate | cytosol | 3.1.3.5, 3.1.3.89 | BN1242_RS02220 or BN1242_RS01640 | -
Deoxycytidine Deaminase | Deoxycytidine + H2O + H+ => Deoxyuridine + Ammonium | cytosol | 3.5.4.5 | BN1242_RS10990 | -
5-Nucleotidase (CMP) | CMP + H2O => Cytidine + phosphate | cytosol | 3.1.3.5, 3.1.3.91 | BN1242_RS01640 or BN1242_RS02220 | -
5-Nucleotidase (dTMP) | dTMP + H2O => phosphate + Thymidine | cytosol | 3.1.3.35, 3.1.3.5, 3.1.3.89 | BN1242_RS01640 or BN1242_RS02220 | -

Genes: BN1242_RS03275, BN1242_RS10990, BN1242_RS10850, BN1242_RS05710, BN1242_RS02220, BN1242_RS01640, BN1242_RS11740